Solute transport > primary active transport > ABC superfamily > ABC2 family > subfamily ABCA transporter
Avicennia marina, MapMan bin assignment (PLAZA 5.0)

Identifier: 24.1.3.2.1
Parent bin: Solute transport > primary active transport > ABC superfamily > ABC2 family

Genes assigned to this bin (4):
MSTRG.11393, MSTRG.23035, MSTRG.23037, MSTRG.6422
